# RNA biosynthesis > RNA polymerase III-dependent transcription > regulatory protein (MAF1)

Organism: Spirodela polyrhiza
Source: MapMan bin assignment (PLAZA 5.0)

Genes assigned to this bin (2):
- Spipo22G0022000
- Spipo3G0012300

Identifier: 15.4.7
Parent bin: RNA biosynthesis > RNA polymerase III-dependent transcription
